Leukotriene metabolism in Homo sapiens (part 5 of 11)
Subsystem of ecHumanGEM (ecModels, model), a genome-scale metabolic model of Homo sapiens. It holds 2101 reactions and 206 genes.

765. (reversible) (No5) (HMR_1194_REVNo5)
   6.5669e-06 prot_P05181 [cytosol] + pmet_HMR_1194_REV [mitochondria] -> 5-oxo-(6E)-12-epi-LTB4 [mitochondria] + H+ [mitochondria] + NADPH [mitochondria]
   Genes: CYP2E1

766. (reversible) (No6) (HMR_1194_REVNo6)
   2.1701e-06 prot_P51589 [cytosol] + pmet_HMR_1194_REV [mitochondria] -> 5-oxo-(6E)-12-epi-LTB4 [mitochondria] + H+ [mitochondria] + NADPH [mitochondria]
   Genes: CYP2J2

767. (reversible) (No7) (HMR_1194_REVNo7)
   2.1701e-06 prot_P11511 [cytosol] + pmet_HMR_1194_REV [mitochondria] -> 5-oxo-(6E)-12-epi-LTB4 [mitochondria] + H+ [mitochondria] + NADPH [mitochondria]
   Genes: CYP19A1

768. (reversible) (No8) (HMR_1194_REVNo8)
   2.1701e-06 prot_Q16678 [cytosol] + pmet_HMR_1194_REV [mitochondria] -> 5-oxo-(6E)-12-epi-LTB4 [mitochondria] + H+ [mitochondria] + NADPH [mitochondria]
   Genes: CYP1B1

769. (reversible) (No9) (HMR_1194_REVNo9)
   6.5669e-06 prot_P11712 [cytosol] + pmet_HMR_1194_REV [mitochondria] -> 5-oxo-(6E)-12-epi-LTB4 [mitochondria] + H+ [mitochondria] + NADPH [mitochondria]
   Genes: CYP2C9

770. (reversible) (No10) (HMR_1194_REVNo10)
   2.1701e-06 prot_P10632 [cytosol] + pmet_HMR_1194_REV [mitochondria] -> 5-oxo-(6E)-12-epi-LTB4 [mitochondria] + H+ [mitochondria] + NADPH [mitochondria]
   Genes: CYP2C8

771. (reversible) (No11) (HMR_1194_REVNo11)
   2.1701e-06 prot_P04798 [cytosol] + pmet_HMR_1194_REV [mitochondria] -> 5-oxo-(6E)-12-epi-LTB4 [mitochondria] + H+ [mitochondria] + NADPH [mitochondria]
   Genes: CYP1A1

772. (reversible) (No12) (HMR_1194_REVNo12)
   2.1701e-06 prot_P05177 [cytosol] + pmet_HMR_1194_REV [mitochondria] -> 5-oxo-(6E)-12-epi-LTB4 [mitochondria] + H+ [mitochondria] + NADPH [mitochondria]
   Genes: CYP1A2

773. (reversible) (No13) (HMR_1194_REVNo13)
   2.1701e-06 prot_P13584 [cytosol] + pmet_HMR_1194_REV [mitochondria] -> 5-oxo-(6E)-12-epi-LTB4 [mitochondria] + H+ [mitochondria] + NADPH [mitochondria]
   Genes: CYP4B1

774. (reversible) (No14) (HMR_1194_REVNo14)
   2.1701e-06 prot_Q7Z449 [cytosol] + pmet_HMR_1194_REV [mitochondria] -> 5-oxo-(6E)-12-epi-LTB4 [mitochondria] + H+ [mitochondria] + NADPH [mitochondria]
   Genes: CYP2U1

775. (reversible) (No15) (HMR_1194_REVNo15)
   2.1701e-06 prot_P08684 [cytosol] + pmet_HMR_1194_REV [mitochondria] -> 5-oxo-(6E)-12-epi-LTB4 [mitochondria] + H+ [mitochondria] + NADPH [mitochondria]
   Genes: CYP3A4

776. (reversible) (No16) (HMR_1194_REVNo16)
   2.1701e-06 prot_P24462 [cytosol] + pmet_HMR_1194_REV [mitochondria] -> 5-oxo-(6E)-12-epi-LTB4 [mitochondria] + H+ [mitochondria] + NADPH [mitochondria]
   Genes: CYP3A7

777. (reversible) (No17) (HMR_1194_REVNo17)
   6.5669e-06 prot_P33261 [cytosol] + pmet_HMR_1194_REV [mitochondria] -> 5-oxo-(6E)-12-epi-LTB4 [mitochondria] + H+ [mitochondria] + NADPH [mitochondria]
   Genes: CYP2C19

778. (reversible) (No18) (HMR_1194_REVNo18)
   2.1701e-06 prot_Q96SQ9 [cytosol] + pmet_HMR_1194_REV [mitochondria] -> 5-oxo-(6E)-12-epi-LTB4 [mitochondria] + H+ [mitochondria] + NADPH [mitochondria]
   Genes: CYP2S1

779. (reversible) (No19) (HMR_1194_REVNo19)
   6.5669e-06 prot_Q9HBI6 [cytosol] + pmet_HMR_1194_REV [mitochondria] -> 5-oxo-(6E)-12-epi-LTB4 [mitochondria] + H+ [mitochondria] + NADPH [mitochondria]
   Genes: CYP4F11

780. (reversible) (No20) (HMR_1194_REVNo20)
   2.1701e-06 prot_Q86W10 [cytosol] + pmet_HMR_1194_REV [mitochondria] -> 5-oxo-(6E)-12-epi-LTB4 [mitochondria] + H+ [mitochondria] + NADPH [mitochondria]
   Genes: CYP4Z1

781. (reversible) (No21) (HMR_1194_REVNo21)
   2.1701e-06 prot_Q9HCS2 [cytosol] + pmet_HMR_1194_REV [mitochondria] -> 5-oxo-(6E)-12-epi-LTB4 [mitochondria] + H+ [mitochondria] + NADPH [mitochondria]
   Genes: CYP4F12

782. (reversible) (No22) (HMR_1194_REVNo22)
   2.1701e-06 prot_Q8N118 [cytosol] + pmet_HMR_1194_REV [mitochondria] -> 5-oxo-(6E)-12-epi-LTB4 [mitochondria] + H+ [mitochondria] + NADPH [mitochondria]
   Genes: CYP4X1

783. (reversible) (No23) (HMR_1194_REVNo23)
   2.1701e-06 prot_P98187 [cytosol] + pmet_HMR_1194_REV [mitochondria] -> 5-oxo-(6E)-12-epi-LTB4 [mitochondria] + H+ [mitochondria] + NADPH [mitochondria]
   Genes: CYP4F8

784. (reversible) (No24) (HMR_1194_REVNo24)
   6.5669e-06 prot_P20813 [cytosol] + pmet_HMR_1194_REV [mitochondria] -> 5-oxo-(6E)-12-epi-LTB4 [mitochondria] + H+ [mitochondria] + NADPH [mitochondria]
   Genes: CYP2B6

785. (reversible) (No25) (HMR_1194_REVNo25)
   2.1701e-06 prot_P24903 [cytosol] + pmet_HMR_1194_REV [mitochondria] -> 5-oxo-(6E)-12-epi-LTB4 [mitochondria] + H+ [mitochondria] + NADPH [mitochondria]
   Genes: CYP2F1

786. (reversible) (No26) (HMR_1194_REVNo26)
   2.1701e-06 prot_Q16696 [cytosol] + pmet_HMR_1194_REV [mitochondria] -> 5-oxo-(6E)-12-epi-LTB4 [mitochondria] + H+ [mitochondria] + NADPH [mitochondria]
   Genes: CYP2A13

787. (reversible) (No27) (HMR_1194_REVNo27)
   2.1701e-06 prot_P20853 [cytosol] + pmet_HMR_1194_REV [mitochondria] -> 5-oxo-(6E)-12-epi-LTB4 [mitochondria] + H+ [mitochondria] + NADPH [mitochondria]
   Genes: CYP2A7

788. (reversible) (No28) (HMR_1194_REVNo28)
   6.5669e-06 prot_P11509 [cytosol] + pmet_HMR_1194_REV [mitochondria] -> 5-oxo-(6E)-12-epi-LTB4 [mitochondria] + H+ [mitochondria] + NADPH [mitochondria]
   Genes: CYP2A6

789. HMR_1199
   6,7-dihydro-12-epi-LTB4 + NADP+ -> 6,7-dihydro-5-oxo-12-epi-LTB4 + H+ + NADPH  (peroxisome)

790. (reversible) (HMR_1199_REV)
   6,7-dihydro-5-oxo-12-epi-LTB4 + H+ + NADPH -> 6,7-dihydro-12-epi-LTB4 + NADP+  (peroxisome)

791. (reversible) (arm) (arm_HMR_1196_REV)
   6,7-dihydro-5-oxo-12-epi-LTB4 + NADP+ -> pmet_HMR_1196_REV  (peroxisome)
   Genes: CYP3A43 or CYP2D6 or CYP3A5 or CYP2C18 or CYP2E1 or CYP2J2 or CYP19A1 or CYP1B1 or CYP2C9 or CYP2C8 or CYP1A1 or CYP1A2 or CYP4B1 or CYP2U1 or CYP3A4 or CYP3A7 or CYP2C19 or CYP2S1 or CYP4F11 or CYP4Z1 or CYP4F12 or CYP4X1 or CYP4F8 or CYP2B6 or CYP2F1 or CYP2A13 or CYP2A7 or CYP2A6 or CYP3A7-CYP3A51P

792. (reversible) (No1) (HMR_1196_REVNo1)
   2.1701e-06 prot_Q9HB55 [cytosol] + pmet_HMR_1196_REV [peroxisome] -> 5-oxo-(6E)-12-epi-LTB4 [peroxisome] + H+ [peroxisome] + NADPH [peroxisome]
   Genes: CYP3A43

793. (arm) (arm_HMR_1192)
   5-oxo-(6E)-12-epi-LTB4 + H+ + NADPH -> pmet_HMR_1192  (peroxisome)
   Genes: DHRS4 or CBR1 or CBR3

794. (No1) (HMR_1192No1)
   1.5518e-06 prot_Q9BTZ2 [cytosol] + pmet_HMR_1192 [peroxisome] -> 6-trans-12-epi-LTB4 [peroxisome] + NADP+ [peroxisome]
   Genes: DHRS4

795. (reversible) (arm) (arm_HMR_1192_REV)
   6-trans-12-epi-LTB4 + NADP+ -> pmet_HMR_1192_REV  (peroxisome)
   Genes: DHRS4 or CBR1 or CBR3

796. (reversible) (No1) (HMR_1192_REVNo1)
   1.1292e-06 prot_Q9BTZ2 [cytosol] + pmet_HMR_1192_REV [peroxisome] -> 5-oxo-(6E)-12-epi-LTB4 [peroxisome] + H+ [peroxisome] + NADPH [peroxisome]
   Genes: DHRS4

797. (arm) (arm_HMR_1196)
   5-oxo-(6E)-12-epi-LTB4 + H+ + NADPH -> pmet_HMR_1196  (peroxisome)
   Genes: CYP3A43 or CYP2D6 or CYP3A5 or CYP2C18 or CYP2E1 or CYP2J2 or CYP19A1 or CYP1B1 or CYP2C9 or CYP2C8 or CYP1A1 or CYP1A2 or CYP4B1 or CYP2U1 or CYP3A4 or CYP3A7 or CYP2C19 or CYP2S1 or CYP4F11 or CYP4Z1 or CYP4F12 or CYP4X1 or CYP4F8 or CYP2B6 or CYP2F1 or CYP2A13 or CYP2A7 or CYP2A6 or CYP3A7-CYP3A51P

798. (No1) (HMR_1196No1)
   0.00010808 prot_Q9HB55 [cytosol] + pmet_HMR_1196 [peroxisome] -> 6,7-dihydro-5-oxo-12-epi-LTB4 [peroxisome] + NADP+ [peroxisome]
   Genes: CYP3A43

799. (reversible) (arm) (arm_HMR_1203_REV)
   6,7-dihydro-5-oxo-12-epi-LTB4 + ATP + CoA -> pmet_HMR_1203_REV  (peroxisome)
   Genes: ACSL4 or ACSBG1 or ACSL3 or ACSBG2 or SLC27A2 or ACSL1 or ACSL6 or ACSL5 or MEIKIN

800. (reversible) (No1) (HMR_1203_REVNo1)
   4.6296e-05 prot_O60488 [cytosol] + pmet_HMR_1203_REV [peroxisome] -> 5-oxo-12(S)-hydroxy-eicosa-(8E,10E,14Z)-trienoyl-CoA [peroxisome] + AMP [peroxisome] + PPi [peroxisome]
   Genes: ACSL4

801. (arm) (arm_HMR_1203)
   5-oxo-12(S)-hydroxy-eicosa-(8E,10E,14Z)-trienoyl-CoA + AMP + PPi -> pmet_HMR_1203  (peroxisome)
   Genes: ACSL4 or ACSBG1 or ACSL3 or ACSBG2 or SLC27A2 or ACSL1 or ACSL6 or ACSL5 or MEIKIN

802. (No1) (HMR_1203No1)
   4.6296e-05 prot_O60488 [cytosol] + pmet_HMR_1203 [peroxisome] -> 6,7-dihydro-5-oxo-12-epi-LTB4 [peroxisome] + ATP [peroxisome] + CoA [peroxisome]
   Genes: ACSL4

803. (No2) (HMR_1203No2)
   4.6296e-05 prot_Q96GR2 [cytosol] + pmet_HMR_1203 [peroxisome] -> 6,7-dihydro-5-oxo-12-epi-LTB4 [peroxisome] + ATP [peroxisome] + CoA [peroxisome]
   Genes: ACSBG1

804. (No3) (HMR_1203No3)
   4.6296e-05 prot_O95573 [cytosol] + pmet_HMR_1203 [peroxisome] -> 6,7-dihydro-5-oxo-12-epi-LTB4 [peroxisome] + ATP [peroxisome] + CoA [peroxisome]
   Genes: ACSL3

805. (No4) (HMR_1203No4)
   4.6296e-05 prot_Q5FVE4 [cytosol] + pmet_HMR_1203 [peroxisome] -> 6,7-dihydro-5-oxo-12-epi-LTB4 [peroxisome] + ATP [peroxisome] + CoA [peroxisome]
   Genes: ACSBG2

806. (No5) (HMR_1203No5)
   4.6296e-05 prot_O14975 [cytosol] + pmet_HMR_1203 [peroxisome] -> 6,7-dihydro-5-oxo-12-epi-LTB4 [peroxisome] + ATP [peroxisome] + CoA [peroxisome]
   Genes: SLC27A2

807. (No6) (HMR_1203No6)
   4.6296e-05 prot_P33121 [cytosol] + pmet_HMR_1203 [peroxisome] -> 6,7-dihydro-5-oxo-12-epi-LTB4 [peroxisome] + ATP [peroxisome] + CoA [peroxisome]
   Genes: ACSL1

808. (No7) (HMR_1203No7)
   4.6296e-05 prot_Q9UKU0 [cytosol] + pmet_HMR_1203 [peroxisome] -> 6,7-dihydro-5-oxo-12-epi-LTB4 [peroxisome] + ATP [peroxisome] + CoA [peroxisome]
   Genes: ACSL6

809. (No8) (HMR_1203No8)
   4.6296e-05 prot_Q9ULC5 [cytosol] + pmet_HMR_1203 [peroxisome] -> 6,7-dihydro-5-oxo-12-epi-LTB4 [peroxisome] + ATP [peroxisome] + CoA [peroxisome]
   Genes: ACSL5

810. (No9) (HMR_1203No9)
   4.6296e-05 prot_A0A087WXM9 [cytosol] + pmet_HMR_1203 [peroxisome] -> 6,7-dihydro-5-oxo-12-epi-LTB4 [peroxisome] + ATP [peroxisome] + CoA [peroxisome]
   Genes: MEIKIN

811. (arm) (arm_HMR_1205)
   5-oxo-12(S)-hydroxy-eicosa-(8E,10E,14Z)-trienoyl-CoA + O2 -> pmet_HMR_1205  (peroxisome)
   Genes: ACOX3 or ACOX1

812. (No1) (HMR_1205No1)
   8.0051e-05 prot_O15254 [cytosol] + pmet_HMR_1205 [peroxisome] -> 5-oxo-12(S)-hydroxy-eicosa-(2E,8E,10E,14Z)-tetraenoyl-CoA [peroxisome] + H2O2 [peroxisome]
   Genes: ACOX3

813. (No1) (HMR_1207No1)
   5-oxo-12(S)-hydroxy-eicosa-(2E,8E,10E,14Z)-tetraenoyl-CoA [peroxisome] + H2O [peroxisome] + 3.858e-09 prot_P40939 [cytosol] + 3.858e-09 prot_Q08426 [cytosol] + 3.858e-09 prot_O75521 [cytosol] + 3.858e-09 prot_P42126 [cytosol] -> 3(S),12(S)-dihydroxy-5-oxo-eicosa-(8E,10E,14Z)-trienoyl-CoA [peroxisome]
   Genes: HADHA and EHHADH and ECI1 and ECI2

814. (No1) (HMR_1209No1)
   3(S),12(S)-dihydroxy-5-oxo-eicosa-(8E,10E,14Z)-trienoyl-CoA [peroxisome] + NAD+ [peroxisome] + 1.5288e-07 prot_Q08426 [cytosol] + 1.5288e-07 prot_P09110 [cytosol] + 1.5288e-07 prot_P51659 [cytosol] -> 3,5-dioxo-12(S)-hydroxy-eicosa-(8E,10E,14Z)-trienoyl-CoA [peroxisome] + H+ [peroxisome] + NADH [peroxisome]
   Genes: ACAA1 and EHHADH and HSD17B4

815. (No1) (HMR_1211No1)
   3,5-dioxo-12(S)-hydroxy-eicosa-(8E,10E,14Z)-trienoyl-CoA [peroxisome] + CoA [peroxisome] + 1.8769e-05 prot_P09110 [cytosol] + 1.8769e-05 prot_Q9ULV0 [cytosol] -> 3-oxo-10(S)-hydroxy-octadeca-(6E,8E,12Z)-trienoyl-CoA [peroxisome] + acetyl-CoA [peroxisome]
   Genes: ACAA1 and MYO5B

816. (arm) (arm_HMR_1213)
   3-oxo-10(S)-hydroxy-octadeca-(6E,8E,12Z)-trienoyl-CoA + H2O -> pmet_HMR_1213  (peroxisome)
   Genes: ACOT7 or ACOT2 or BAAT or ACOT4 or ACOT1 or ACOT6

817. (No1) (HMR_1213No1)
   1.5964e-07 prot_O00154 [cytosol] + pmet_HMR_1213 [peroxisome] -> 3-oxo-10(S)-hydroxy-octadeca-(6E,8E,12Z)-trienoate [peroxisome] + CoA [peroxisome] + H+ [peroxisome]
   Genes: ACOT7

818. (No2) (HMR_1213No2)
   1.5964e-07 prot_P49753 [cytosol] + pmet_HMR_1213 [peroxisome] -> 3-oxo-10(S)-hydroxy-octadeca-(6E,8E,12Z)-trienoate [peroxisome] + CoA [peroxisome] + H+ [peroxisome]
   Genes: ACOT2

819. (No3) (HMR_1213No3)
   1.4172e-07 prot_Q14032 [cytosol] + pmet_HMR_1213 [peroxisome] -> 3-oxo-10(S)-hydroxy-octadeca-(6E,8E,12Z)-trienoate [peroxisome] + CoA [peroxisome] + H+ [peroxisome]
   Genes: BAAT

820. (No4) (HMR_1213No4)
   1.5964e-07 prot_Q8N9L9 [cytosol] + pmet_HMR_1213 [peroxisome] -> 3-oxo-10(S)-hydroxy-octadeca-(6E,8E,12Z)-trienoate [peroxisome] + CoA [peroxisome] + H+ [peroxisome]
   Genes: ACOT4

821. (No5) (HMR_1213No5)
   1.5964e-07 prot_Q86TX2 [cytosol] + pmet_HMR_1213 [peroxisome] -> 3-oxo-10(S)-hydroxy-octadeca-(6E,8E,12Z)-trienoate [peroxisome] + CoA [peroxisome] + H+ [peroxisome]
   Genes: ACOT1

822. (No6) (HMR_1213No6)
   1.5964e-07 prot_Q3I5F7 [cytosol] + pmet_HMR_1213 [peroxisome] -> 3-oxo-10(S)-hydroxy-octadeca-(6E,8E,12Z)-trienoate [peroxisome] + CoA [peroxisome] + H+ [peroxisome]
   Genes: ACOT6

823. (No2) (HMR_1205No2)
   8.0051e-05 prot_Q15067 [cytosol] + pmet_HMR_1205 [peroxisome] -> 5-oxo-12(S)-hydroxy-eicosa-(2E,8E,10E,14Z)-tetraenoyl-CoA [peroxisome] + H2O2 [peroxisome]
   Genes: ACOX1

824. (reversible) (No2) (HMR_1203_REVNo2)
   4.6296e-05 prot_Q96GR2 [cytosol] + pmet_HMR_1203_REV [peroxisome] -> 5-oxo-12(S)-hydroxy-eicosa-(8E,10E,14Z)-trienoyl-CoA [peroxisome] + AMP [peroxisome] + PPi [peroxisome]
   Genes: ACSBG1

825. (reversible) (No3) (HMR_1203_REVNo3)
   4.6296e-05 prot_O95573 [cytosol] + pmet_HMR_1203_REV [peroxisome] -> 5-oxo-12(S)-hydroxy-eicosa-(8E,10E,14Z)-trienoyl-CoA [peroxisome] + AMP [peroxisome] + PPi [peroxisome]
   Genes: ACSL3

826. (reversible) (No4) (HMR_1203_REVNo4)
   4.6296e-05 prot_Q5FVE4 [cytosol] + pmet_HMR_1203_REV [peroxisome] -> 5-oxo-12(S)-hydroxy-eicosa-(8E,10E,14Z)-trienoyl-CoA [peroxisome] + AMP [peroxisome] + PPi [peroxisome]
   Genes: ACSBG2

827. (reversible) (No5) (HMR_1203_REVNo5)
   4.6296e-05 prot_O14975 [cytosol] + pmet_HMR_1203_REV [peroxisome] -> 5-oxo-12(S)-hydroxy-eicosa-(8E,10E,14Z)-trienoyl-CoA [peroxisome] + AMP [peroxisome] + PPi [peroxisome]
   Genes: SLC27A2

828. (reversible) (No6) (HMR_1203_REVNo6)
   4.6296e-05 prot_P33121 [cytosol] + pmet_HMR_1203_REV [peroxisome] -> 5-oxo-12(S)-hydroxy-eicosa-(8E,10E,14Z)-trienoyl-CoA [peroxisome] + AMP [peroxisome] + PPi [peroxisome]
   Genes: ACSL1

829. (reversible) (No7) (HMR_1203_REVNo7)
   4.6296e-05 prot_Q9UKU0 [cytosol] + pmet_HMR_1203_REV [peroxisome] -> 5-oxo-12(S)-hydroxy-eicosa-(8E,10E,14Z)-trienoyl-CoA [peroxisome] + AMP [peroxisome] + PPi [peroxisome]
   Genes: ACSL6

830. (reversible) (No8) (HMR_1203_REVNo8)
   4.6296e-05 prot_Q9ULC5 [cytosol] + pmet_HMR_1203_REV [peroxisome] -> 5-oxo-12(S)-hydroxy-eicosa-(8E,10E,14Z)-trienoyl-CoA [peroxisome] + AMP [peroxisome] + PPi [peroxisome]
   Genes: ACSL5

831. (reversible) (No9) (HMR_1203_REVNo9)
   4.6296e-05 prot_A0A087WXM9 [cytosol] + pmet_HMR_1203_REV [peroxisome] -> 5-oxo-12(S)-hydroxy-eicosa-(8E,10E,14Z)-trienoyl-CoA [peroxisome] + AMP [peroxisome] + PPi [peroxisome]
   Genes: MEIKIN

832. (No2) (HMR_1196No2)
   0.00010808 prot_P10635 [cytosol] + pmet_HMR_1196 [peroxisome] -> 6,7-dihydro-5-oxo-12-epi-LTB4 [peroxisome] + NADP+ [peroxisome]
   Genes: CYP2D6

833. (No3) (HMR_1196No3)
   0.00010808 prot_P20815 [cytosol] + pmet_HMR_1196 [peroxisome] -> 6,7-dihydro-5-oxo-12-epi-LTB4 [peroxisome] + NADP+ [peroxisome]
   Genes: CYP3A5

834. (No4) (HMR_1196No4)
   0.00010808 prot_P33260 [cytosol] + pmet_HMR_1196 [peroxisome] -> 6,7-dihydro-5-oxo-12-epi-LTB4 [peroxisome] + NADP+ [peroxisome]
   Genes: CYP2C18

835. (No5) (HMR_1196No5)
   1.177e-05 prot_P05181 [cytosol] + pmet_HMR_1196 [peroxisome] -> 6,7-dihydro-5-oxo-12-epi-LTB4 [peroxisome] + NADP+ [peroxisome]
   Genes: CYP2E1

836. (No6) (HMR_1196No6)
   0.00010808 prot_P51589 [cytosol] + pmet_HMR_1196 [peroxisome] -> 6,7-dihydro-5-oxo-12-epi-LTB4 [peroxisome] + NADP+ [peroxisome]
   Genes: CYP2J2

837. (No7) (HMR_1196No7)
   0.00010808 prot_P11511 [cytosol] + pmet_HMR_1196 [peroxisome] -> 6,7-dihydro-5-oxo-12-epi-LTB4 [peroxisome] + NADP+ [peroxisome]
   Genes: CYP19A1

838. (No8) (HMR_1196No8)
   0.00010808 prot_Q16678 [cytosol] + pmet_HMR_1196 [peroxisome] -> 6,7-dihydro-5-oxo-12-epi-LTB4 [peroxisome] + NADP+ [peroxisome]
   Genes: CYP1B1

839. (No9) (HMR_1196No9)
   1.177e-05 prot_P11712 [cytosol] + pmet_HMR_1196 [peroxisome] -> 6,7-dihydro-5-oxo-12-epi-LTB4 [peroxisome] + NADP+ [peroxisome]
   Genes: CYP2C9

840. (No10) (HMR_1196No10)
   0.00010808 prot_P10632 [cytosol] + pmet_HMR_1196 [peroxisome] -> 6,7-dihydro-5-oxo-12-epi-LTB4 [peroxisome] + NADP+ [peroxisome]
   Genes: CYP2C8

841. (No11) (HMR_1196No11)
   0.00010808 prot_P04798 [cytosol] + pmet_HMR_1196 [peroxisome] -> 6,7-dihydro-5-oxo-12-epi-LTB4 [peroxisome] + NADP+ [peroxisome]
   Genes: CYP1A1

842. (No12) (HMR_1196No12)
   0.00010808 prot_P05177 [cytosol] + pmet_HMR_1196 [peroxisome] -> 6,7-dihydro-5-oxo-12-epi-LTB4 [peroxisome] + NADP+ [peroxisome]
   Genes: CYP1A2

843. (No13) (HMR_1196No13)
   0.00010808 prot_P13584 [cytosol] + pmet_HMR_1196 [peroxisome] -> 6,7-dihydro-5-oxo-12-epi-LTB4 [peroxisome] + NADP+ [peroxisome]
   Genes: CYP4B1

844. (No14) (HMR_1196No14)
   0.00010808 prot_Q7Z449 [cytosol] + pmet_HMR_1196 [peroxisome] -> 6,7-dihydro-5-oxo-12-epi-LTB4 [peroxisome] + NADP+ [peroxisome]
   Genes: CYP2U1

845. (No15) (HMR_1196No15)
   0.0022222 prot_P08684 [cytosol] + pmet_HMR_1196 [peroxisome] -> 6,7-dihydro-5-oxo-12-epi-LTB4 [peroxisome] + NADP+ [peroxisome]
   Genes: CYP3A4

846. (No16) (HMR_1196No16)
   0.00010808 prot_P24462 [cytosol] + pmet_HMR_1196 [peroxisome] -> 6,7-dihydro-5-oxo-12-epi-LTB4 [peroxisome] + NADP+ [peroxisome]
   Genes: CYP3A7

847. (No17) (HMR_1196No17)
   1.177e-05 prot_P33261 [cytosol] + pmet_HMR_1196 [peroxisome] -> 6,7-dihydro-5-oxo-12-epi-LTB4 [peroxisome] + NADP+ [peroxisome]
   Genes: CYP2C19

848. (No18) (HMR_1196No18)
   0.00010808 prot_Q96SQ9 [cytosol] + pmet_HMR_1196 [peroxisome] -> 6,7-dihydro-5-oxo-12-epi-LTB4 [peroxisome] + NADP+ [peroxisome]
   Genes: CYP2S1

849. (No19) (HMR_1196No19)
   0.0006065 prot_Q9HBI6 [cytosol] + pmet_HMR_1196 [peroxisome] -> 6,7-dihydro-5-oxo-12-epi-LTB4 [peroxisome] + NADP+ [peroxisome]
   Genes: CYP4F11

850. (No20) (HMR_1196No20)
   0.00010808 prot_Q86W10 [cytosol] + pmet_HMR_1196 [peroxisome] -> 6,7-dihydro-5-oxo-12-epi-LTB4 [peroxisome] + NADP+ [peroxisome]
   Genes: CYP4Z1

851. (No21) (HMR_1196No21)
   0.00010808 prot_Q9HCS2 [cytosol] + pmet_HMR_1196 [peroxisome] -> 6,7-dihydro-5-oxo-12-epi-LTB4 [peroxisome] + NADP+ [peroxisome]
   Genes: CYP4F12

852. (No22) (HMR_1196No22)
   0.00010808 prot_Q8N118 [cytosol] + pmet_HMR_1196 [peroxisome] -> 6,7-dihydro-5-oxo-12-epi-LTB4 [peroxisome] + NADP+ [peroxisome]
   Genes: CYP4X1

853. (No23) (HMR_1196No23)
   0.00010808 prot_P98187 [cytosol] + pmet_HMR_1196 [peroxisome] -> 6,7-dihydro-5-oxo-12-epi-LTB4 [peroxisome] + NADP+ [peroxisome]
   Genes: CYP4F8

854. (No24) (HMR_1196No24)
   1.177e-05 prot_P20813 [cytosol] + pmet_HMR_1196 [peroxisome] -> 6,7-dihydro-5-oxo-12-epi-LTB4 [peroxisome] + NADP+ [peroxisome]
   Genes: CYP2B6

855. (No25) (HMR_1196No25)
   0.00010808 prot_P24903 [cytosol] + pmet_HMR_1196 [peroxisome] -> 6,7-dihydro-5-oxo-12-epi-LTB4 [peroxisome] + NADP+ [peroxisome]
   Genes: CYP2F1

856. (No26) (HMR_1196No26)
   0.00010808 prot_Q16696 [cytosol] + pmet_HMR_1196 [peroxisome] -> 6,7-dihydro-5-oxo-12-epi-LTB4 [peroxisome] + NADP+ [peroxisome]
   Genes: CYP2A13

857. (No27) (HMR_1196No27)
   0.00010808 prot_P20853 [cytosol] + pmet_HMR_1196 [peroxisome] -> 6,7-dihydro-5-oxo-12-epi-LTB4 [peroxisome] + NADP+ [peroxisome]
   Genes: CYP2A7

858. (No28) (HMR_1196No28)
   1.177e-05 prot_P11509 [cytosol] + pmet_HMR_1196 [peroxisome] -> 6,7-dihydro-5-oxo-12-epi-LTB4 [peroxisome] + NADP+ [peroxisome]
   Genes: CYP2A6

859. (reversible) (No2) (HMR_1192_REVNo2)
   1.1292e-06 prot_P16152 [cytosol] + pmet_HMR_1192_REV [peroxisome] -> 5-oxo-(6E)-12-epi-LTB4 [peroxisome] + H+ [peroxisome] + NADPH [peroxisome]
   Genes: CBR1

860. (reversible) (No3) (HMR_1192_REVNo3)
   1.1292e-06 prot_O75828 [cytosol] + pmet_HMR_1192_REV [peroxisome] -> 5-oxo-(6E)-12-epi-LTB4 [peroxisome] + H+ [peroxisome] + NADPH [peroxisome]
   Genes: CBR3

861. (No2) (HMR_1192No2)
   1.5518e-06 prot_P16152 [cytosol] + pmet_HMR_1192 [peroxisome] -> 6-trans-12-epi-LTB4 [peroxisome] + NADP+ [peroxisome]
   Genes: CBR1

862. (No3) (HMR_1192No3)
   1.5518e-06 prot_O75828 [cytosol] + pmet_HMR_1192 [peroxisome] -> 6-trans-12-epi-LTB4 [peroxisome] + NADP+ [peroxisome]
   Genes: CBR3

863. (reversible) (No2) (HMR_1196_REVNo2)
   2.1701e-06 prot_P10635 [cytosol] + pmet_HMR_1196_REV [peroxisome] -> 5-oxo-(6E)-12-epi-LTB4 [peroxisome] + H+ [peroxisome] + NADPH [peroxisome]
   Genes: CYP2D6

864. (reversible) (No3) (HMR_1196_REVNo3)
   2.1701e-06 prot_P20815 [cytosol] + pmet_HMR_1196_REV [peroxisome] -> 5-oxo-(6E)-12-epi-LTB4 [peroxisome] + H+ [peroxisome] + NADPH [peroxisome]
   Genes: CYP3A5

865. (reversible) (No4) (HMR_1196_REVNo4)
   2.1701e-06 prot_P33260 [cytosol] + pmet_HMR_1196_REV [peroxisome] -> 5-oxo-(6E)-12-epi-LTB4 [peroxisome] + H+ [peroxisome] + NADPH [peroxisome]
   Genes: CYP2C18

866. (reversible) (No5) (HMR_1196_REVNo5)
   6.5669e-06 prot_P05181 [cytosol] + pmet_HMR_1196_REV [peroxisome] -> 5-oxo-(6E)-12-epi-LTB4 [peroxisome] + H+ [peroxisome] + NADPH [peroxisome]
   Genes: CYP2E1

867. (reversible) (No6) (HMR_1196_REVNo6)
   2.1701e-06 prot_P51589 [cytosol] + pmet_HMR_1196_REV [peroxisome] -> 5-oxo-(6E)-12-epi-LTB4 [peroxisome] + H+ [peroxisome] + NADPH [peroxisome]
   Genes: CYP2J2

868. (reversible) (No7) (HMR_1196_REVNo7)
   2.1701e-06 prot_P11511 [cytosol] + pmet_HMR_1196_REV [peroxisome] -> 5-oxo-(6E)-12-epi-LTB4 [peroxisome] + H+ [peroxisome] + NADPH [peroxisome]
   Genes: CYP19A1

869. (reversible) (No8) (HMR_1196_REVNo8)
   2.1701e-06 prot_Q16678 [cytosol] + pmet_HMR_1196_REV [peroxisome] -> 5-oxo-(6E)-12-epi-LTB4 [peroxisome] + H+ [peroxisome] + NADPH [peroxisome]
   Genes: CYP1B1

870. (reversible) (No9) (HMR_1196_REVNo9)
   6.5669e-06 prot_P11712 [cytosol] + pmet_HMR_1196_REV [peroxisome] -> 5-oxo-(6E)-12-epi-LTB4 [peroxisome] + H+ [peroxisome] + NADPH [peroxisome]
   Genes: CYP2C9

871. (reversible) (No10) (HMR_1196_REVNo10)
   2.1701e-06 prot_P10632 [cytosol] + pmet_HMR_1196_REV [peroxisome] -> 5-oxo-(6E)-12-epi-LTB4 [peroxisome] + H+ [peroxisome] + NADPH [peroxisome]
   Genes: CYP2C8

872. (reversible) (No11) (HMR_1196_REVNo11)
   2.1701e-06 prot_P04798 [cytosol] + pmet_HMR_1196_REV [peroxisome] -> 5-oxo-(6E)-12-epi-LTB4 [peroxisome] + H+ [peroxisome] + NADPH [peroxisome]
   Genes: CYP1A1

873. (reversible) (No12) (HMR_1196_REVNo12)
   2.1701e-06 prot_P05177 [cytosol] + pmet_HMR_1196_REV [peroxisome] -> 5-oxo-(6E)-12-epi-LTB4 [peroxisome] + H+ [peroxisome] + NADPH [peroxisome]
   Genes: CYP1A2

874. (reversible) (No13) (HMR_1196_REVNo13)
   2.1701e-06 prot_P13584 [cytosol] + pmet_HMR_1196_REV [peroxisome] -> 5-oxo-(6E)-12-epi-LTB4 [peroxisome] + H+ [peroxisome] + NADPH [peroxisome]
   Genes: CYP4B1

875. (reversible) (No14) (HMR_1196_REVNo14)
   2.1701e-06 prot_Q7Z449 [cytosol] + pmet_HMR_1196_REV [peroxisome] -> 5-oxo-(6E)-12-epi-LTB4 [peroxisome] + H+ [peroxisome] + NADPH [peroxisome]
   Genes: CYP2U1

876. (reversible) (No15) (HMR_1196_REVNo15)
   2.1701e-06 prot_P08684 [cytosol] + pmet_HMR_1196_REV [peroxisome] -> 5-oxo-(6E)-12-epi-LTB4 [peroxisome] + H+ [peroxisome] + NADPH [peroxisome]
   Genes: CYP3A4

877. (reversible) (No16) (HMR_1196_REVNo16)
   2.1701e-06 prot_P24462 [cytosol] + pmet_HMR_1196_REV [peroxisome] -> 5-oxo-(6E)-12-epi-LTB4 [peroxisome] + H+ [peroxisome] + NADPH [peroxisome]
   Genes: CYP3A7

878. (reversible) (No17) (HMR_1196_REVNo17)
   6.5669e-06 prot_P33261 [cytosol] + pmet_HMR_1196_REV [peroxisome] -> 5-oxo-(6E)-12-epi-LTB4 [peroxisome] + H+ [peroxisome] + NADPH [peroxisome]
   Genes: CYP2C19

879. (reversible) (No18) (HMR_1196_REVNo18)
   2.1701e-06 prot_Q96SQ9 [cytosol] + pmet_HMR_1196_REV [peroxisome] -> 5-oxo-(6E)-12-epi-LTB4 [peroxisome] + H+ [peroxisome] + NADPH [peroxisome]
   Genes: CYP2S1

880. (reversible) (No19) (HMR_1196_REVNo19)
   6.5669e-06 prot_Q9HBI6 [cytosol] + pmet_HMR_1196_REV [peroxisome] -> 5-oxo-(6E)-12-epi-LTB4 [peroxisome] + H+ [peroxisome] + NADPH [peroxisome]
   Genes: CYP4F11

881. (reversible) (No20) (HMR_1196_REVNo20)
   2.1701e-06 prot_Q86W10 [cytosol] + pmet_HMR_1196_REV [peroxisome] -> 5-oxo-(6E)-12-epi-LTB4 [peroxisome] + H+ [peroxisome] + NADPH [peroxisome]
   Genes: CYP4Z1

882. (reversible) (No21) (HMR_1196_REVNo21)
   2.1701e-06 prot_Q9HCS2 [cytosol] + pmet_HMR_1196_REV [peroxisome] -> 5-oxo-(6E)-12-epi-LTB4 [peroxisome] + H+ [peroxisome] + NADPH [peroxisome]
   Genes: CYP4F12

883. (reversible) (No22) (HMR_1196_REVNo22)
   2.1701e-06 prot_Q8N118 [cytosol] + pmet_HMR_1196_REV [peroxisome] -> 5-oxo-(6E)-12-epi-LTB4 [peroxisome] + H+ [peroxisome] + NADPH [peroxisome]
   Genes: CYP4X1

884. (reversible) (No23) (HMR_1196_REVNo23)
   2.1701e-06 prot_P98187 [cytosol] + pmet_HMR_1196_REV [peroxisome] -> 5-oxo-(6E)-12-epi-LTB4 [peroxisome] + H+ [peroxisome] + NADPH [peroxisome]
   Genes: CYP4F8

885. (reversible) (No24) (HMR_1196_REVNo24)
   6.5669e-06 prot_P20813 [cytosol] + pmet_HMR_1196_REV [peroxisome] -> 5-oxo-(6E)-12-epi-LTB4 [peroxisome] + H+ [peroxisome] + NADPH [peroxisome]
   Genes: CYP2B6

886. (reversible) (No25) (HMR_1196_REVNo25)
   2.1701e-06 prot_P24903 [cytosol] + pmet_HMR_1196_REV [peroxisome] -> 5-oxo-(6E)-12-epi-LTB4 [peroxisome] + H+ [peroxisome] + NADPH [peroxisome]
   Genes: CYP2F1

887. (reversible) (No26) (HMR_1196_REVNo26)
   2.1701e-06 prot_Q16696 [cytosol] + pmet_HMR_1196_REV [peroxisome] -> 5-oxo-(6E)-12-epi-LTB4 [peroxisome] + H+ [peroxisome] + NADPH [peroxisome]
   Genes: CYP2A13

888. (reversible) (No27) (HMR_1196_REVNo27)
   2.1701e-06 prot_P20853 [cytosol] + pmet_HMR_1196_REV [peroxisome] -> 5-oxo-(6E)-12-epi-LTB4 [peroxisome] + H+ [peroxisome] + NADPH [peroxisome]
   Genes: CYP2A7

889. (reversible) (No28) (HMR_1196_REVNo28)
   6.5669e-06 prot_P11509 [cytosol] + pmet_HMR_1196_REV [peroxisome] -> 5-oxo-(6E)-12-epi-LTB4 [peroxisome] + H+ [peroxisome] + NADPH [peroxisome]
   Genes: CYP2A6

890. HMR_1241
   10,11-dihydro-20-trihydroxy-LTB4 -> 20-COOH-10,11-dihydro-LTB4 + H+ + H2O  (cytosol)

891. (reversible) (HMR_1241_REV)
   20-COOH-10,11-dihydro-LTB4 + H+ + H2O -> 10,11-dihydro-20-trihydroxy-LTB4  (cytosol)

892. (arm) (arm_HMR_1244)
   20-COOH-10,11-dihydro-LTB4 + NADP+ -> pmet_HMR_1244  (cytosol)
   Genes: DHRS4 or CBR1 or CBR3

893. (No1) (HMR_1244No1)
   1.1292e-06 prot_Q9BTZ2 + pmet_HMR_1244 -> 20-COOH-LTB4 + H+ + NADPH  (cytosol)
   Genes: DHRS4

894. (arm) (arm_HMR_1132)
   20-COOH-LTB4 + 2 H+ + NADH -> pmet_HMR_1132  (cytosol)
   Genes: ALDH3A2 or ALDH2 or ALDH1B1 or ALDH9A1 or ALDH7A1

895. (No1) (HMR_1132No1)
   4.1152e-06 prot_P51648 + pmet_HMR_1132 -> 20-oxo-LTB4 + H2O + NAD+  (cytosol)
   Genes: ALDH3A2

896. (reversible) (arm) (arm_HMR_1129_REV)
   20-oxo-LTB4 + H+ + NADH -> pmet_HMR_1129_REV  (cytosol)
   Genes: ADHFE1 or ADH6 or ADH1A or ADH7 or ADH1B or ADH5 or ADH4 or ADH1C

897. (reversible) (No1) (HMR_1129_REVNo1)
   5.4466e-07 prot_Q8IWW8 + pmet_HMR_1129_REV -> 20-OH-LTB4 + NAD+  (cytosol)
   Genes: ADHFE1

898. (arm) (arm_HMR_1129)
   20-OH-LTB4 + NAD+ -> pmet_HMR_1129  (cytosol)
   Genes: ADHFE1 or ADH6 or ADH1A or ADH7 or ADH1B or ADH5 or ADH4 or ADH1C

899. (No1) (HMR_1129No1)
   1.5288e-07 prot_Q8IWW8 + pmet_HMR_1129 -> 20-oxo-LTB4 + H+ + NADH  (cytosol)
   Genes: ADHFE1

900. (reversible) (arm) (arm_HMR_1132_REV)
   20-oxo-LTB4 + H2O + NAD+ -> pmet_HMR_1132_REV  (cytosol)
   Genes: ALDH3A2 or ALDH2 or ALDH1B1 or ALDH9A1 or ALDH7A1

901. (reversible) (No1) (HMR_1132_REVNo1)
   7.9365e-05 prot_P51648 + pmet_HMR_1132_REV -> 20-COOH-LTB4 + 2 H+ + NADH  (cytosol)
   Genes: ALDH3A2

902. (arm) (arm_HMR_1248)
   20-COOH-LTB4 + ATP + CoA -> pmet_HMR_1248  (cytosol)
   Genes: ACSL4 or ACSBG1 or ACSL3 or ACSBG2 or SLC27A2 or ACSL1 or ACSL6 or ACSL5 or MEIKIN

903. (No1) (HMR_1248No1)
   4.6296e-05 prot_O60488 + pmet_HMR_1248 -> 20-CoA-20-oxo-LTB4 + AMP + PPi  (cytosol)
   Genes: ACSL4

904. (reversible) (arm) (arm_HMR_1248_REV)
   20-CoA-20-oxo-LTB4 + AMP + PPi -> pmet_HMR_1248_REV  (cytosol)
   Genes: ACSL4 or ACSBG1 or ACSL3 or ACSBG2 or SLC27A2 or ACSL1 or ACSL6 or ACSL5 or MEIKIN

905. (reversible) (No1) (HMR_1248_REVNo1)
   4.6296e-05 prot_O60488 + pmet_HMR_1248_REV -> 20-COOH-LTB4 + ATP + CoA  (cytosol)
   Genes: ACSL4

906. (reversible) (No2) (HMR_1248_REVNo2)
   4.6296e-05 prot_Q96GR2 + pmet_HMR_1248_REV -> 20-COOH-LTB4 + ATP + CoA  (cytosol)
   Genes: ACSBG1

907. (reversible) (No3) (HMR_1248_REVNo3)
   4.6296e-05 prot_O95573 + pmet_HMR_1248_REV -> 20-COOH-LTB4 + ATP + CoA  (cytosol)
   Genes: ACSL3

908. (reversible) (No4) (HMR_1248_REVNo4)
   4.6296e-05 prot_Q5FVE4 + pmet_HMR_1248_REV -> 20-COOH-LTB4 + ATP + CoA  (cytosol)
   Genes: ACSBG2

909. (reversible) (No5) (HMR_1248_REVNo5)
   4.6296e-05 prot_O14975 + pmet_HMR_1248_REV -> 20-COOH-LTB4 + ATP + CoA  (cytosol)
   Genes: SLC27A2

910. (reversible) (No6) (HMR_1248_REVNo6)
   4.6296e-05 prot_P33121 + pmet_HMR_1248_REV -> 20-COOH-LTB4 + ATP + CoA  (cytosol)
   Genes: ACSL1

911. (reversible) (No7) (HMR_1248_REVNo7)
   4.6296e-05 prot_Q9UKU0 + pmet_HMR_1248_REV -> 20-COOH-LTB4 + ATP + CoA  (cytosol)
   Genes: ACSL6

912. (reversible) (No8) (HMR_1248_REVNo8)
   4.6296e-05 prot_Q9ULC5 + pmet_HMR_1248_REV -> 20-COOH-LTB4 + ATP + CoA  (cytosol)
   Genes: ACSL5

913. (reversible) (No9) (HMR_1248_REVNo9)
   4.6296e-05 prot_A0A087WXM9 + pmet_HMR_1248_REV -> 20-COOH-LTB4 + ATP + CoA  (cytosol)
   Genes: MEIKIN

914. (No2) (HMR_1248No2)
   4.6296e-05 prot_Q96GR2 + pmet_HMR_1248 -> 20-CoA-20-oxo-LTB4 + AMP + PPi  (cytosol)
   Genes: ACSBG1

915. (No3) (HMR_1248No3)
   4.6296e-05 prot_O95573 + pmet_HMR_1248 -> 20-CoA-20-oxo-LTB4 + AMP + PPi  (cytosol)
   Genes: ACSL3

916. (No4) (HMR_1248No4)
   4.6296e-05 prot_Q5FVE4 + pmet_HMR_1248 -> 20-CoA-20-oxo-LTB4 + AMP + PPi  (cytosol)
   Genes: ACSBG2

917. (No5) (HMR_1248No5)
   4.6296e-05 prot_O14975 + pmet_HMR_1248 -> 20-CoA-20-oxo-LTB4 + AMP + PPi  (cytosol)
   Genes: SLC27A2

918. (No6) (HMR_1248No6)
   4.6296e-05 prot_P33121 + pmet_HMR_1248 -> 20-CoA-20-oxo-LTB4 + AMP + PPi  (cytosol)
   Genes: ACSL1

919. (No7) (HMR_1248No7)
   4.6296e-05 prot_Q9UKU0 + pmet_HMR_1248 -> 20-CoA-20-oxo-LTB4 + AMP + PPi  (cytosol)
   Genes: ACSL6

920. (No8) (HMR_1248No8)
   4.6296e-05 prot_Q9ULC5 + pmet_HMR_1248 -> 20-CoA-20-oxo-LTB4 + AMP + PPi  (cytosol)
   Genes: ACSL5

921. (No9) (HMR_1248No9)
   4.6296e-05 prot_A0A087WXM9 + pmet_HMR_1248 -> 20-CoA-20-oxo-LTB4 + AMP + PPi  (cytosol)
   Genes: MEIKIN

922. (reversible) (No2) (HMR_1132_REVNo2)
   7.9365e-05 prot_P05091 + pmet_HMR_1132_REV -> 20-COOH-LTB4 + 2 H+ + NADH  (cytosol)
   Genes: ALDH2

923. (reversible) (No3) (HMR_1132_REVNo3)
   7.9365e-05 prot_P30837 + pmet_HMR_1132_REV -> 20-COOH-LTB4 + 2 H+ + NADH  (cytosol)
   Genes: ALDH1B1

924. (reversible) (No4) (HMR_1132_REVNo4)
   1.3959e-06 prot_P49189 + pmet_HMR_1132_REV -> 20-COOH-LTB4 + 2 H+ + NADH  (cytosol)
   Genes: ALDH9A1

925. (reversible) (No5) (HMR_1132_REVNo5)
   1.3959e-06 prot_P49419 + pmet_HMR_1132_REV -> 20-COOH-LTB4 + 2 H+ + NADH  (cytosol)
   Genes: ALDH7A1

926. (No2) (HMR_1129No2)
   0.00038742 prot_P28332 + pmet_HMR_1129 -> 20-oxo-LTB4 + H+ + NADH  (cytosol)
   Genes: ADH6

927. (No3) (HMR_1129No3)
   0.00038742 prot_P07327 + pmet_HMR_1129 -> 20-oxo-LTB4 + H+ + NADH  (cytosol)
   Genes: ADH1A

928. (No4) (HMR_1129No4)
   0.00038742 prot_P40394 + pmet_HMR_1129 -> 20-oxo-LTB4 + H+ + NADH  (cytosol)
   Genes: ADH7

929. (No5) (HMR_1129No5)
   0.00038742 prot_P00325 + pmet_HMR_1129 -> 20-oxo-LTB4 + H+ + NADH  (cytosol)
   Genes: ADH1B

930. (No6) (HMR_1129No6)
   1.5288e-07 prot_P11766 + pmet_HMR_1129 -> 20-oxo-LTB4 + H+ + NADH  (cytosol)
   Genes: ADH5

931. (No7) (HMR_1129No7)
   0.00038742 prot_P08319 + pmet_HMR_1129 -> 20-oxo-LTB4 + H+ + NADH  (cytosol)
   Genes: ADH4

932. (No8) (HMR_1129No8)
   0.00038742 prot_P00326 + pmet_HMR_1129 -> 20-oxo-LTB4 + H+ + NADH  (cytosol)
   Genes: ADH1C

933. (arm) (arm_HMR_1137)
   20-OH-LTB4 + H+ + NADPH + O2 -> pmet_HMR_1137  (cytosol)
   Genes: CYP4F11 or CYP4F22 or CYP4F2 or CYP4F8 or CYP4F3

934. (No1) (HMR_1137No1)
   0.0006065 prot_Q9HBI6 + pmet_HMR_1137 -> 20-dihydroxy-LTB4 + H2O + NADP+  (cytosol)
   Genes: CYP4F11

935. (arm) (arm_HMR_1139)
   20-dihydroxy-LTB4 + H+ + NADPH + O2 -> pmet_HMR_1139  (cytosol)
   Genes: CYP4F11 or CYP4F22 or CYP4F2 or CYP4F8 or CYP4F3

936. (No1) (HMR_1139No1)
   0.0006065 prot_Q9HBI6 + pmet_HMR_1139 -> 20-trihydroxy-LTB4 + H2O + NADP+  (cytosol)
   Genes: CYP4F11

937. (No2) (HMR_1139No2)
   0.00010808 prot_Q6NT55 + pmet_HMR_1139 -> 20-trihydroxy-LTB4 + H2O + NADP+  (cytosol)
   Genes: CYP4F22

938. (No3) (HMR_1139No3)
   0.0006065 prot_P78329 + pmet_HMR_1139 -> 20-trihydroxy-LTB4 + H2O + NADP+  (cytosol)
   Genes: CYP4F2

939. (No4) (HMR_1139No4)
   0.00010808 prot_P98187 + pmet_HMR_1139 -> 20-trihydroxy-LTB4 + H2O + NADP+  (cytosol)
   Genes: CYP4F8

940. (No5) (HMR_1139No5)
   1.177e-05 prot_Q08477 + pmet_HMR_1139 -> 20-trihydroxy-LTB4 + H2O + NADP+  (cytosol)
   Genes: CYP4F3

941. (No2) (HMR_1137No2)
   0.00010808 prot_Q6NT55 + pmet_HMR_1137 -> 20-dihydroxy-LTB4 + H2O + NADP+  (cytosol)
   Genes: CYP4F22

942. (No3) (HMR_1137No3)
   0.0006065 prot_P78329 + pmet_HMR_1137 -> 20-dihydroxy-LTB4 + H2O + NADP+  (cytosol)
   Genes: CYP4F2

943. (No4) (HMR_1137No4)
   0.00010808 prot_P98187 + pmet_HMR_1137 -> 20-dihydroxy-LTB4 + H2O + NADP+  (cytosol)
   Genes: CYP4F8

944. (No5) (HMR_1137No5)
   1.177e-05 prot_Q08477 + pmet_HMR_1137 -> 20-dihydroxy-LTB4 + H2O + NADP+  (cytosol)
   Genes: CYP4F3

945. (reversible) (No2) (HMR_1129_REVNo2)
   7.9821e-06 prot_P28332 + pmet_HMR_1129_REV -> 20-OH-LTB4 + NAD+  (cytosol)
   Genes: ADH6

946. (reversible) (No3) (HMR_1129_REVNo3)
   7.9821e-06 prot_P07327 + pmet_HMR_1129_REV -> 20-OH-LTB4 + NAD+  (cytosol)
   Genes: ADH1A

947. (reversible) (No4) (HMR_1129_REVNo4)
   7.9821e-06 prot_P40394 + pmet_HMR_1129_REV -> 20-OH-LTB4 + NAD+  (cytosol)
   Genes: ADH7

948. (reversible) (No5) (HMR_1129_REVNo5)
   7.9821e-06 prot_P00325 + pmet_HMR_1129_REV -> 20-OH-LTB4 + NAD+  (cytosol)
   Genes: ADH1B

949. (reversible) (No6) (HMR_1129_REVNo6)
   5.4466e-07 prot_P11766 + pmet_HMR_1129_REV -> 20-OH-LTB4 + NAD+  (cytosol)
   Genes: ADH5

950. (reversible) (No7) (HMR_1129_REVNo7)
   7.9821e-06 prot_P08319 + pmet_HMR_1129_REV -> 20-OH-LTB4 + NAD+  (cytosol)
   Genes: ADH4

951. (reversible) (No8) (HMR_1129_REVNo8)
   7.9821e-06 prot_P00326 + pmet_HMR_1129_REV -> 20-OH-LTB4 + NAD+  (cytosol)
   Genes: ADH1C

952. (No2) (HMR_1132No2)
   4.1152e-06 prot_P05091 + pmet_HMR_1132 -> 20-oxo-LTB4 + H2O + NAD+  (cytosol)
   Genes: ALDH2

953. (No3) (HMR_1132No3)
   4.1152e-06 prot_P30837 + pmet_HMR_1132 -> 20-oxo-LTB4 + H2O + NAD+  (cytosol)
   Genes: ALDH1B1

954. (No4) (HMR_1132No4)
   1.1871e-06 prot_P49189 + pmet_HMR_1132 -> 20-oxo-LTB4 + H2O + NAD+  (cytosol)
   Genes: ALDH9A1

955. (No5) (HMR_1132No5)
   1.1871e-06 prot_P49419 + pmet_HMR_1132 -> 20-oxo-LTB4 + H2O + NAD+  (cytosol)
   Genes: ALDH7A1

956. (No2) (HMR_1244No2)
   1.1292e-06 prot_P16152 + pmet_HMR_1244 -> 20-COOH-LTB4 + H+ + NADPH  (cytosol)
   Genes: CBR1

957. (No3) (HMR_1244No3)
   1.1292e-06 prot_O75828 + pmet_HMR_1244 -> 20-COOH-LTB4 + H+ + NADPH  (cytosol)
   Genes: CBR3

958. HMR_1285
   10,11-dihydro-12-epi-LTB4 -> 10,11-dihydro-LTB4  (cytosol)

959. (reversible) (HMR_1285_REV)
   10,11-dihydro-LTB4 -> 10,11-dihydro-12-epi-LTB4  (cytosol)

960. (arm) (arm_HMR_1280)
   10,11-dihydro-12-epi-LTB4 + NADP+ -> pmet_HMR_1280  (cytosol)
   Genes: DHRS4 or CBR1 or CBR3

961. (No1) (HMR_1280No1)
   1.1292e-06 prot_Q9BTZ2 + pmet_HMR_1280 -> 10,11-dihydro-12-oxo-LTB4 + H+ + NADPH  (cytosol)
   Genes: DHRS4